Clusters of the STRING functional association network
Organism: Sutcliffiella horikoshii

Mixed, incl. Family of unknown function DUF5670, and Manganese containing catalase: FZC76_19720, FZC75_19225, FZC76_09975, FZC76_03270, FZC76_17975, GCA_001636495_03761
Mixed, incl. Manganese containing catalase, and Cytochrome c oxidase caa3 assembly factor (Caa3_CtaG): FZC76_20595, GCA_001636495_00373, GCA_001636495_00374, GCA_001636495_00376, GCA_001636495_00377, GCA_001636495_00378
Mixed, incl. VanW like protein, and DNA photolyase activity: FZC76_03750, FZC76_03755, FZC76_03760, FZC76_03765, FZC76_03770, FZC76_03775, splB
Mixed, incl. HpaB/PvcC/4-BUDH, and Alanine racemase, N-terminal: GCA_001636495_02605, FZC76_18940, FZC76_18945, GCA_001636495_02725, FZC76_13470, hpaB
Mostly uncharacterized, incl. MacB-like periplasmic core domain, and 3-tRNA processing endoribonuclease activity: GCA_001636495_00056, GCA_001636495_00057, GCA_001636495_00058, GCA_001636495_00059, GCA_001636495_00060, GCA_001636495_00061, FZC76_06080, GCA_001636495_02268, FZC76_10755, FZC76_10760, rnz, GCA_001636495_02272, FZC76_10775, GCA_001636495_02275
Mixed, incl. MacB-like periplasmic core domain, and PASTA: GCA_001636495_00058, GCA_001636495_00059, GCA_001636495_00060, FZC76_06080, FZC76_10775, GCA_001636495_02275
Mixed, incl. 3-tRNA processing endoribonuclease activity, and Haloacid dehalogenase-like hydrolase: GCA_001636495_02268, FZC76_10755, FZC76_10760, rnz, GCA_001636495_02272
Mixed, incl. Aromatic compound catabolic process, and Tautomerase enzyme: B4U37_20630, FZC76_16440, FZC76_16445, FZC76_16450, FZC76_16455, GCA_001636495_02179, FZC76_10350, FZC76_10355, pepF, FZC76_10625, FZC76_10630, FZC76_10635, FZC76_10640, nbaC, FZC76_10650, FZC76_10655, FZC76_10660, FZC76_10665, FZC76_10670, dmpG, FZC76_10680, FZC76_10685, FZC76_10690, FZC76_10695, FZC76_10700, GCA_001636495_02258, GCA_001636495_02259, FZC76_11105, FZC76_11215, FZC76_11225, FZC76_11230, FZC76_19210, GCA_001636495_02742, FZC76_20295, FZC76_20290, ltaE, FZC76_00095, FZC76_00100, FZC76_00105, B4U37_11185, FZC76_00115, FZC76_00120, FZC76_00125, FZC76_00280, GCA_001636495_03227, FZC76_02570, FZC76_18270, FZC76_18245
Mixed, incl. Aromatic compound catabolic process, and Tautomerase enzyme: B4U37_20630, FZC76_16440, FZC76_16445, FZC76_16450, FZC76_16455, GCA_001636495_02179, FZC76_10350, FZC76_10355, pepF, FZC76_10625, FZC76_10630, FZC76_10635, FZC76_10640, nbaC, FZC76_10650, FZC76_10655, FZC76_10660, FZC76_10665, FZC76_10670, dmpG, FZC76_10680, FZC76_10685, FZC76_10690, FZC76_10695, FZC76_10700, GCA_001636495_02258, GCA_001636495_02259, FZC76_11105, FZC76_11215, FZC76_11225, FZC76_11230, FZC76_19210, GCA_001636495_02742, FZC76_20295, FZC76_20290, ltaE, FZC76_00280, GCA_001636495_03227, FZC76_02570, FZC76_18270, FZC76_18245
Mixed, incl. Aromatic compound catabolic process, and Tautomerase enzyme: B4U37_20630, GCA_001636495_02179, FZC76_10350, FZC76_10355, pepF, FZC76_10625, FZC76_10630, FZC76_10635, FZC76_10640, nbaC, FZC76_10650, FZC76_10655, FZC76_10660, FZC76_10665, FZC76_10670, dmpG, FZC76_10680, FZC76_10685, FZC76_10690, FZC76_10695, FZC76_10700, GCA_001636495_02258, GCA_001636495_02259, FZC76_19210, FZC76_00280, FZC76_18270, FZC76_18245
Mixed, incl. Aromatic hydrocarbons catabolism, and Fumarylacetoacetase-like, C-terminal: pepF, FZC76_10625, FZC76_10630, FZC76_10635, FZC76_10640, nbaC, FZC76_10650, FZC76_10655, FZC76_10660, FZC76_10665, FZC76_10670, dmpG, FZC76_10680, FZC76_10685, FZC76_10690, FZC76_10695, FZC76_10700, GCA_001636495_02258, GCA_001636495_02259
Mixed, incl. Aromatic hydrocarbons catabolism, and Fumarylacetoacetase-like, C-terminal: FZC76_10635, FZC76_10640, nbaC, FZC76_10650, FZC76_10655, FZC76_10660, FZC76_10665, FZC76_10670, dmpG, FZC76_10680, FZC76_10685, FZC76_10690, FZC76_10695, FZC76_10700
Aromatic hydrocarbons catabolism, and Fumarylacetoacetase-like, C-terminal: FZC76_10665, FZC76_10670, dmpG, FZC76_10680, FZC76_10685
Mixed, incl. Amidohydrolase, and HpaB/PvcC/4-BUDH: FZC76_10635, FZC76_10640, nbaC, FZC76_10650, FZC76_10655
Glyoxalase/Bleomycin resistance protein/Dioxygenase superfamily, and Tautomerase enzyme: B4U37_20630, FZC76_19210, FZC76_00280, FZC76_18270, FZC76_18245
Mixed, incl. L,D-transpeptidase catalytic domain, and Glyoxalase I, conserved site: FZC76_11105, FZC76_11215, FZC76_11225, FZC76_11230, GCA_001636495_03227, FZC76_02570
Mixed, incl. Luciferase-like domain, and Folic acid catabolic process: FZC76_00105, B4U37_11185, FZC76_00115, FZC76_00120, FZC76_00125
Mixed, incl. ABC-type polyamine transporter activity, and Amine oxidase: FZC76_14880, FZC76_15120, FZC76_19730, GCA_001636495_00329, FZC76_19735, FZC76_19740, FZC76_19745, FZC76_19750, GCA_001636495_00669, FZC76_04455, FZC76_04460, FZC76_04465, FZC76_04495, FZC76_04500, FZC76_04505, potA, rluF, FZC76_04630, B4U37_20995, FZC76_04640, GCA_001636495_01154, GCA_001636495_01155, FZC76_07270, FZC76_07265, FZC76_07260, GCA_001636495_02626, GCA_001636495_02627, FZC76_01080, crtI, GCA_001636495_03164, GCA_001636495_03267, FZC76_02725, GCA_001636495_03634, FZC76_17395, FZC76_17390, FZC76_17385, crtI-2, FZC76_17370, crtI-3, crtI-4, FZC76_18470, FZC76_12595, FZC76_12600, FZC76_13345, GCA_001636495_04146
Mixed, incl. Amine oxidase, and Domain of unknown function (DUF4397): FZC76_14880, FZC76_15120, FZC76_04630, B4U37_20995, FZC76_04640, GCA_001636495_01154, GCA_001636495_01155, FZC76_07270, FZC76_07265, FZC76_07260, GCA_001636495_02626, GCA_001636495_02627, FZC76_01080, crtI, GCA_001636495_03164, GCA_001636495_03267, FZC76_02725, GCA_001636495_03634, FZC76_17395, FZC76_17390, FZC76_17385, crtI-2, FZC76_17370, crtI-3, crtI-4, FZC76_18470, FZC76_12595, FZC76_12600, FZC76_13345, GCA_001636495_04146
Mixed, incl. Amine oxidase, and Domain of unknown function DUF4397: FZC76_15120, GCA_001636495_01154, GCA_001636495_01155, FZC76_01080, crtI, GCA_001636495_03164, GCA_001636495_03634, FZC76_17395, FZC76_17390, FZC76_17385, crtI-2, FZC76_17370, crtI-3, crtI-4, FZC76_18470, FZC76_12595, FZC76_12600, FZC76_13345, GCA_001636495_04146
Mixed, incl. Amine oxidase, and DNA photolyase activity: FZC76_01080, crtI, GCA_001636495_03164, GCA_001636495_03634, FZC76_17395, FZC76_17390, FZC76_17385, crtI-2, FZC76_17370, crtI-3, crtI-4, FZC76_18470
Flavin containing amine oxidoreductase, and DNA photolyase activity: GCA_001636495_03164, FZC76_17370, crtI-3, crtI-4, FZC76_18470
Mixed, incl. Phosphate acyltransferases, and Carotenoid biosynthesis: GCA_001636495_03634, FZC76_17395, FZC76_17390, FZC76_17385, crtI-2
Mixed, incl. Putative zinc-finger, and Domain of unknown function DUF4397: FZC76_15120, GCA_001636495_01154, GCA_001636495_01155, FZC76_12595, FZC76_12600
Mixed, incl. Zinc-binding dehydrogenase, and Predicted permease: FZC76_14880, FZC76_04630, B4U37_20995, FZC76_04640, FZC76_07270, FZC76_07265, FZC76_07260
Mixed, incl. ABC-type polyamine transporter activity, and Bacterial extracellular solute-binding protein: FZC76_19730, GCA_001636495_00329, FZC76_19735, FZC76_19740, FZC76_19745, FZC76_19750, FZC76_04495, FZC76_04500, FZC76_04505, potA, rluF
ABC-type polyamine transporter activity, and CDP-alcohol phosphatidyltransferase: FZC76_19730, FZC76_19735, FZC76_19740, FZC76_19745, FZC76_19750
Polyamine transport, and Pseudouridine synthase, RsuA/RluB/E/F: FZC76_04495, FZC76_04500, FZC76_04505, potA, rluF
ATPase, AAA-type, conserved site, and Band 7 domain: FZC76_19615, ftsH, hflK, FZC76_08865, GCA_001636495_03289, FZC76_02825
Mostly uncharacterized, incl. Sporulation inhibitor A, and Iron import into cell: FZC76_19875, FZC76_19880, GCA_001636495_00362, GCA_001636495_00363, GCA_001636495_00635, FZC76_04270, FZC76_04770, FZC76_04780, GCA_001636495_01356, FZC76_16665, FZC76_16670, FZC76_16675, FZC76_16680, dbpA, FZC76_09595, FZC76_09590, FZC76_09585, FZC76_09035, FZC76_10240, FZC76_11005, GCA_001636495_02325, GCA_001636495_03265, FZC76_02810, FZC76_02815, FZC76_02820, FZC76_03835, FZC76_03840, GCA_001636495_03497, GCA_001636495_03516, FZC75_04685, GCA_001636495_03519, FZC76_17905, FZC76_18535, azoR, GCA_001636495_03805, GCA_001636495_03806, FZC76_12485, FZC76_13110, GCA_001636495_04330, GCA_001636495_04333, FZC76_14145
Mostly uncharacterized, incl. Transposase activity, and Predicted permease: FZC76_19875, FZC76_19880, GCA_001636495_00362, GCA_001636495_00363, FZC76_04770, FZC76_04780, FZC76_09595, FZC76_09590, FZC76_09585, FZC76_09035, FZC76_10240, FZC76_11005, GCA_001636495_02325, GCA_001636495_03265, FZC76_02810, FZC76_02815, FZC76_02820, GCA_001636495_03516, FZC75_04685, GCA_001636495_03519, FZC76_17905, FZC76_18535, azoR, GCA_001636495_03805, GCA_001636495_03806, FZC76_13110, GCA_001636495_04330, GCA_001636495_04333, FZC76_14145
Mostly uncharacterized, incl. Transposase activity, and Predicted permease: FZC76_19875, FZC76_19880, GCA_001636495_00362, GCA_001636495_00363, FZC76_04770, FZC76_04780, FZC76_09595, FZC76_09590, FZC76_09585, FZC76_09035, FZC76_10240, FZC76_11005, GCA_001636495_02325, GCA_001636495_03265, GCA_001636495_03516, FZC75_04685, GCA_001636495_03519, FZC76_17905, FZC76_13110, GCA_001636495_04330, GCA_001636495_04333, FZC76_14145
Mostly uncharacterized, incl. Transposase activity, and Predicted permease: FZC76_19875, FZC76_19880, GCA_001636495_00362, GCA_001636495_00363, FZC76_09595, FZC76_09590, FZC76_09585, FZC76_09035, FZC76_10240, FZC76_11005, GCA_001636495_02325, GCA_001636495_03265, FZC76_13110, GCA_001636495_04330, GCA_001636495_04333, FZC76_14145
Mixed, incl. Predicted permease, and DUF34/NIF3 superfamily: FZC76_09595, FZC76_09590, FZC76_09585, FZC76_09035, FZC76_10240, FZC76_11005, GCA_001636495_02325, GCA_001636495_03265, FZC76_13110, GCA_001636495_04330
Mixed, incl. DUF34/NIF3 superfamily, and Purine-cytosine permease: FZC76_09035, FZC76_10240, FZC76_11005, GCA_001636495_02325, FZC76_13110
Mostly uncharacterized, incl. YqcI/YcgG family, and B12 binding domain: GCA_001636495_00635, FZC76_04270, GCA_001636495_01356, FZC76_16665, FZC76_16670, FZC76_16675, FZC76_16680, dbpA, FZC76_03835, FZC76_03840, GCA_001636495_03497, FZC76_12485
Mixed, incl. YqcI/YcgG family, and Heme catabolic process: GCA_001636495_01356, FZC76_16665, FZC76_16670, FZC76_16675, FZC76_16680, dbpA, FZC76_12485
Mostly uncharacterized, incl. Sulfatase, N-terminal, and Glyoxalase III activity: FZC76_15735, FZC76_15740, FZC76_15745, FZC76_15750, GCA_001636495_01235, GCA_001636495_01236, GCA_001636495_01237, FZC76_12930, GCA_001636495_04061, FZC76_12935, FZC76_12940, GCA_001636495_04064, GCA_001636495_04065, FZC76_12980
Mixed, incl. Protein of unknown function (DUF664), and Endonuclease/exonuclease/phosphatase: GCA_001636495_04061, FZC76_12935, FZC76_12940, GCA_001636495_04064, GCA_001636495_04065
Mixed, incl. Ribonuclease M5 activity, and Diacylglycerol kinase catalytic domain (presumed): FZC76_15735, FZC76_15740, FZC76_15745, FZC76_15750, GCA_001636495_01235, GCA_001636495_01236, GCA_001636495_01237
